D-alanine biosynthesis in Nocardia mexicana

Class: Amino-acid biosynthesis. Proteins placed by automatic annotation (unreviewed entries).

Sub-pathway: D-alanine from L-alanine
Step 1 of 1: alanine racemase (EC 5.1.1.1). Genes: DFR68_104180 (A0A370H5N9)
  L-alanine = D-alanine [RHEA:20249]
